# Oxidative phosphorylation - Actinoplanes oblitus
KEGG pathway aou00190
Organism: Actinoplanes oblitus (Prokaryotes > Bacteria > Actinomycetota > Actinoplanes)
The steps and any description are KEGG's general ones. This genome's genes are matched to them by orthology.
Only part of this genome's gene assignments is listed here.
Class: Metabolism > Energy metabolism

Reactions:
- Succinate + Quinone => Fumarate + Hydroquinone. Quinone + Succinate <=> Hydroquinone + Fumarate (R02164, EC 1.3.5.1). Catalysed by succinate dehydrogenase flavoprotein subunit: ACTOB_001680, ACTOB_007988; succinate dehydrogenase iron-sulfur subunit: ACTOB_001679, ACTOB_007989; succinate dehydrogenase cytochrome b subunit: ACTOB_001681.
- Ubiquinone + NADH + H+ => Ubiquinol + NAD+. Ubiquinone + NADH + H+ + 4 H+ <=> Ubiquinol + NAD+ + 4 H+ (R11945, EC 7.1.1.2). Catalysed by NADH-quinone oxidoreductase subunit A: ACTOB_000238, ndhC (ACTOB_008188); NADH-quinone oxidoreductase subunit B: ACTOB_000239, ACTOB_000562; NADH-quinone oxidoreductase subunit C: ACTOB_000240, ACTOB_000566; NADH-quinone oxidoreductase subunit D: ACTOB_000241, ACTOB_008402; NADH-quinone oxidoreductase subunit E: nuoE (ACTOB_000242); NADH-quinone oxidoreductase subunit F: nuoF (ACTOB_000243); NADH-quinone oxidoreductase subunit G: ACTOB_000244; NADH-quinone oxidoreductase subunit H: nuoH (ACTOB_000245), ACTOB_000567; NADH-quinone oxidoreductase subunit I: ACTOB_000568; NADH-quinone oxidoreductase subunit J: ACTOB_000247, ACTOB_000569; NADH-quinone oxidoreductase subunit K: nuoK (ACTOB_000248), nuoK (ACTOB_000570); NADH-quinone oxidoreductase subunit L: nuoL (ACTOB_000249), ACTOB_000571; NADH-quinone oxidoreductase subunit M: ACTOB_000250, ACTOB_000572; NADH-quinone oxidoreductase subunit N: nuoN (ACTOB_000251), ACTOB_000573.

Other genes on the map:
- ACTOB_002646: cytochrome ubiquinol oxidase subunit I [K00425; EC 7.1.1.7]
- ACTOB_006515: cytochrome ubiquinol oxidase subunit I [K00425; EC 7.1.1.7]
- cydB (ACTOB_002645): cytochrome d ubiquinol oxidase subunit II [K00426; EC 7.1.1.7]
- cydB (ACTOB_006514): cytochrome d ubiquinol oxidase subunit II [K00426; EC 7.1.1.7]
- ACTOB_007623: RNA degradosome polyphosphate kinase [K00937; EC 2.7.4.1]
- ACTOB_008432: inorganic diphosphatase [K01507; EC 3.6.1.1]
- atpB (ACTOB_007733): F-type H+-transporting ATPase subunit a [K02108]
- atpA (ACTOB_007729): F0F1 ATP synthase subunit alpha [K02111; EC 7.1.2.2, 7.2.2.1]
- atpD (ACTOB_007727): F0F1 ATP synthase subunit beta [K02112; EC 7.1.2.2, 7.2.2.1]
- ACTOB_001825: heme o synthase [K02257; EC 2.5.1.141]
- ACTOB_001828: COX15/CtaA family protein [K02259; EC 1.17.99.9]
- ctaD (ACTOB_000967): cytochrome c oxidase subunit I [K02274; EC 7.1.1.9]
- ctaD (ACTOB_001925): cytochrome c oxidase subunit I [K02274; EC 7.1.1.9]
- ctaD (ACTOB_003017): cytochrome c oxidase subunit I [K02274; EC 7.1.1.9]
- coxB (ACTOB_001613): cytochrome c oxidase subunit II [K02275; EC 7.1.1.9]
- ACTOB_001619: heme-copper oxidase subunit III [K02276; EC 7.1.1.9]
- ACTOB_000395: FAD-dependent oxidoreductase [K03885; EC 1.6.5.9]
- ACTOB_000780: NAD(P)/FAD-dependent oxidoreductase [K03885; EC 1.6.5.9]
- ACTOB_002280: FAD-dependent oxidoreductase [K03885; EC 1.6.5.9]
- ACTOB_002963: FAD-dependent oxidoreductase [K03885; EC 1.6.5.9]
- ACTOB_006142: NAD(P)/FAD-dependent oxidoreductase [K03885; EC 1.6.5.9]
- ACTOB_001620: cytochrome c [K03889; EC 7.1.1.8]
- ACTOB_001621: Rieske 2Fe-2S domain-containing protein [K03890; EC 7.1.1.8]
- ACTOB_001622: ubiquinol-cytochrome c reductase cytochrome b subunit [K03891; EC 7.1.1.8]
- ppk2 (ACTOB_000177): polyphosphate kinase 2 [K22468; EC 2.7.4.34]
- ppk2 (ACTOB_000793): polyphosphate kinase 2 [K22468; EC 2.7.4.34]
- ppk2 (ACTOB_001428): polyphosphate kinase 2 [K22468; EC 2.7.4.34]
- ACTOB_001614: cytochrome c oxidase subunit 4 [K27109; EC 7.1.1.9]

Modules complete in this genome:
- NADH:quinone oxidoreductase, prokaryotes (M00144)
- Cytochrome bc1 complex respiratory unit (M00151)
- Cytochrome c oxidase, prokaryotes (M00155)
- F-type ATPase, prokaryotes and chloroplasts (M00157)
